Lipoic acid metabolism - Niabella soli
KEGG pathway nso00785
Organism: Niabella soli (Prokaryotes > Bacteria > Bacteroidota > Niabella)
Projected from a reference pathway through KEGG orthologs, so not all of it need apply to this organism.
Class: Metabolism > Metabolism of cofactors and vitamins

Pyruvate oxidation, pyruvate => acetyl-CoA (module M00307, complete in this genome):
Step 1: Pyruvate + Thiamin diphosphate => 2-(alpha-Hydroxyethyl)thiamine diphosphate. Pyruvate + Thiamin diphosphate <=> 2-(alpha-Hydroxyethyl)thiamine diphosphate + CO2 (R00014, EC 1.2.4.1). Catalysed by pyruvate dehydrogenase E1 component subunit alpha: NIASO_04720; pyruvate dehydrogenase E1 component subunit beta: NIASO_04495.
Step 2: 2-(alpha-Hydroxyethyl)thiamine diphosphate + Enzyme N6-(lipoyl)lysine <=> [Dihydrolipoyllysine-residue acetyltransferase] S-acetyldihydrolipoyllysine + Thiamin diphosphate (R03270, EC 1.2.4.1). Catalysed by pyruvate dehydrogenase E1 component subunit alpha: NIASO_04720; pyruvate dehydrogenase E1 component subunit beta: NIASO_04495.
Step 3: [Dihydrolipoyllysine-residue acetyltransferase] S-acetyldihydrolipoyllysine => Acetyl-CoA + Enzyme N6-(dihydrolipoyl)lysine. Acetyl-CoA + Enzyme N6-(dihydrolipoyl)lysine <=> CoA + [Dihydrolipoyllysine-residue acetyltransferase] S-acetyldihydrolipoyllysine (R02569, EC 2.3.1.12). Catalysed by pyruvate dehydrogenase E2 component (dihydrolipoyllysine-residue acetyltransferase): NIASO_08660.
* Alternative to steps 1-3: Pyruvate => Acetyl-CoA. Pyruvate + CoA + NAD+ <=> Acetyl-CoA + CO2 + NADH + H+ (R00209, EC 1.2.1.104). Catalysed by pyruvate dehydrogenase E1 component subunit alpha: NIASO_04720; pyruvate dehydrogenase E1 component subunit beta: NIASO_04495; dihydrolipoyl dehydrogenase: NIASO_08945; pyruvate dehydrogenase E2 component (dihydrolipoyllysine-residue acetyltransferase): NIASO_08660.
Step 4: Enzyme N6-(dihydrolipoyl)lysine <=> Enzyme N6-(lipoyl)lysine. Enzyme N6-(dihydrolipoyl)lysine + NAD+ <=> Enzyme N6-(lipoyl)lysine + NADH + H+ (R07618, EC 1.8.1.4). Catalysed by dihydrolipoyl dehydrogenase: NIASO_08945.

Lipoic acid biosynthesis, plants and bacteria, octanoyl-ACP => dihydrolipoyl-E2/H (module M00881, complete in this genome):
Step 1: Octanoyl-[acp] => [Lipoyl-carrier protein E2]-N6-octanoyl-L-lysine. Octanoyl-[acp] + Lipoyl-carrier protein E2 <=> [Lipoyl-carrier protein E2]-N6-octanoyl-L-lysine + Acyl-carrier protein (R12427, EC 2.3.1.181). Catalysed by lipoyl(octanoyl) transferase: NIASO_01100.
Step 2: [Lipoyl-carrier protein E2]-N6-octanoyl-L-lysine => Enzyme N6-(dihydrolipoyl)lysine. [Lipoyl-carrier protein E2]-N6-octanoyl-L-lysine + [Fe-S] cluster scaffold protein carrying a [4Fe-4S]2+ cluster + 2 S-Adenosyl-L-methionine + 2 Reduced [2Fe-2S] ferredoxin + 8 H+ <=> Enzyme N6-(dihydrolipoyl)lysine + [Fe-S] cluster scaffold protein + 2 Hydrogen sulfide + 4 Fe2+ + 2 L-Methionine + 2 5'-Deoxyadenosine + 2 Oxidized [2Fe-2S] ferredoxin (R12423, EC 2.8.1.8). Catalysed by lipoyl synthase: NIASO_10440.
Step 3: From the substrate of step 1: Octanoyl-[acp] => [Glycine cleavage system H]-N6-octanoyl-L-lysine. Octanoyl-[acp] + Glycine cleavage system H <=> [Glycine cleavage system H]-N6-octanoyl-L-lysine + Acyl-carrier protein (R12428, EC 2.3.1.181). Catalysed by lipoyl(octanoyl) transferase: NIASO_01100.
Step 4: [Glycine cleavage system H]-N6-octanoyl-L-lysine => Dihydrolipoylprotein. [Glycine cleavage system H]-N6-octanoyl-L-lysine + [Fe-S] cluster scaffold protein carrying a [4Fe-4S]2+ cluster + 2 S-Adenosyl-L-methionine + 2 Reduced [2Fe-2S] ferredoxin + 8 H+ <=> Dihydrolipoylprotein + [Fe-S] cluster scaffold protein + 2 Hydrogen sulfide + 4 Fe2+ + 2 L-Methionine + 2 5'-Deoxyadenosine + 2 Oxidized [2Fe-2S] ferredoxin (R12424, EC 2.8.1.8). Catalysed by lipoyl synthase: NIASO_10440.

Glycine cleavage system (module M00621, complete in this genome):
Step 1: Glycine + Lipoylprotein <=> [Protein]-S8-aminomethyldihydrolipoyllysine + CO2 (R03425, EC 1.4.4.2). Catalysed by glycine cleavage system P protein (glycine dehydrogenase): NIASO_02200.
Step 2: [Protein]-S8-aminomethyldihydrolipoyllysine + Tetrahydrofolate <=> Dihydrolipoylprotein + 5,10-Methylenetetrahydrofolate + Ammonia (R04125, EC 2.1.2.10). Catalysed by glycine cleavage system T protein (aminomethyltransferase): NIASO_15120.
Step 3: Dihydrolipoylprotein <=> Lipoylprotein. Dihydrolipoylprotein + NAD+ <=> Lipoylprotein + NADH + H+ (R03815, EC 1.8.1.4). Catalysed by dihydrolipoyl dehydrogenase: NIASO_08945.
Step 4: From the substrate of step 2: Glycine + Tetrahydrofolate => Ammonia + 5,10-Methylenetetrahydrofolate. Glycine + Tetrahydrofolate + NAD+ <=> 5,10-Methylenetetrahydrofolate + Ammonia + CO2 + NADH + H+ (R01221, EC 1.4.1.27). Catalysed by glycine cleavage system P protein (glycine dehydrogenase): NIASO_02200; dihydrolipoyl dehydrogenase: NIASO_08945; glycine cleavage system T protein (aminomethyltransferase): NIASO_15120; glycine cleavage system H protein: NIASO_13710.

Further reactions:
* 2-Oxoglutarate + Thiamin diphosphate => 3-Carboxy-1-hydroxypropyl-ThPP. 2-Oxoglutarate + Thiamin diphosphate <=> 3-Carboxy-1-hydroxypropyl-ThPP + CO2 (R00621, EC 1.2.4.2). Catalysed by 2-oxoglutarate dehydrogenase E1 component: NIASO_00330.
* 3-Carboxy-1-hydroxypropyl-ThPP + Enzyme N6-(lipoyl)lysine <=> [Dihydrolipoyllysine-residue succinyltransferase] S-succinyldihydrolipoyllysine + Thiamin diphosphate (R03316, EC 1.2.4.2). Catalysed by 2-oxoglutarate dehydrogenase E1 component: NIASO_00330.
* Links Thiamin diphosphate + 3-Methyl-2-oxobutanoic acid and 2-Methyl-1-hydroxypropyl-ThPP. 3-Methyl-2-oxobutanoic acid + Thiamin diphosphate <=> 2-Methyl-1-hydroxypropyl-ThPP + CO2 (R07599, EC 1.2.4.4). Catalysed by 2-oxoisovalerate dehydrogenase E1 component: NIASO_14415.
* Links 2-Methyl-1-hydroxypropyl-ThPP + Enzyme N6-(lipoyl)lysine and Thiamin diphosphate + [Dihydrolipoyllysine-residue (2-methylpropanoyl)transferase] S-(2-methylpropanoyl)dihydrolipoyllysine. 2-Methyl-1-hydroxypropyl-ThPP + Enzyme N6-(lipoyl)lysine <=> [Dihydrolipoyllysine-residue (2-methylpropanoyl)transferase] S-(2-methylpropanoyl)dihydrolipoyllysine + Thiamin diphosphate (R07600, EC 1.2.4.4). Catalysed by 2-oxoisovalerate dehydrogenase E1 component: NIASO_14415.
* Links Thiamin diphosphate + 4-Methyl-2-oxopentanoate and 3-Methyl-1-hydroxybutyl-ThPP. 4-Methyl-2-oxopentanoate + Thiamin diphosphate <=> 3-Methyl-1-hydroxybutyl-ThPP + CO2 (R07601, EC 1.2.4.4). Catalysed by 2-oxoisovalerate dehydrogenase E1 component: NIASO_14415.
* Links 3-Methyl-1-hydroxybutyl-ThPP + Enzyme N6-(lipoyl)lysine and Thiamin diphosphate + [Dihydrolipoyllysine-residue (2-methylpropanoyl)transferase] S-(3-methylbutanoyl)dihydrolipoyllysine. 3-Methyl-1-hydroxybutyl-ThPP + Enzyme N6-(lipoyl)lysine <=> [Dihydrolipoyllysine-residue (2-methylpropanoyl)transferase] S-(3-methylbutanoyl)dihydrolipoyllysine + Thiamin diphosphate (R07602, EC 1.2.4.4). Catalysed by 2-oxoisovalerate dehydrogenase E1 component: NIASO_14415.
* Links Thiamin diphosphate + (S)-3-Methyl-2-oxopentanoic acid and 2-Methyl-1-hydroxybutyl-ThPP. (S)-3-Methyl-2-oxopentanoic acid + Thiamin diphosphate <=> 2-Methyl-1-hydroxybutyl-ThPP + CO2 (R07603, EC 1.2.4.4). Catalysed by 2-oxoisovalerate dehydrogenase E1 component: NIASO_14415.
* Links 2-Methyl-1-hydroxybutyl-ThPP + Enzyme N6-(lipoyl)lysine and Thiamin diphosphate + [Dihydrolipoyllysine-residue (2-methylpropanoyl)transferase] S-(2-methylbutanoyl)dihydrolipoyllysine. 2-Methyl-1-hydroxybutyl-ThPP + Enzyme N6-(lipoyl)lysine <=> [Dihydrolipoyllysine-residue (2-methylpropanoyl)transferase] S-(2-methylbutanoyl)dihydrolipoyllysine + Thiamin diphosphate (R07604, EC 1.2.4.4). Catalysed by 2-oxoisovalerate dehydrogenase E1 component: NIASO_14415.
* [Dihydrolipoyllysine-residue succinyltransferase] S-glutaryldihydrolipoyllysine => Enzyme N6-(dihydrolipoyl)lysine + Glutaryl-CoA. Glutaryl-CoA + Enzyme N6-(dihydrolipoyl)lysine <=> CoA + [Dihydrolipoyllysine-residue succinyltransferase] S-glutaryldihydrolipoyllysine (R02571, EC 2.3.1.61). Catalysed by 2-oxoglutarate dehydrogenase E2 component (dihydrolipoamide succinyltransferase): NIASO_00345, NIASO_03875.
* [Dihydrolipoyllysine-residue succinyltransferase] S-succinyldihydrolipoyllysine => Succinyl-CoA + Enzyme N6-(dihydrolipoyl)lysine. Succinyl-CoA + Enzyme N6-(dihydrolipoyl)lysine <=> CoA + [Dihydrolipoyllysine-residue succinyltransferase] S-succinyldihydrolipoyllysine (R02570, EC 2.3.1.61). Catalysed by 2-oxoglutarate dehydrogenase E2 component (dihydrolipoamide succinyltransferase): NIASO_00345, NIASO_03875.

Modules complete in this genome:
* Glycine cleavage system (M00621)
* Pyruvate oxidation, pyruvate => acetyl-CoA (M00307)
* Lipoic acid biosynthesis, plants and bacteria, octanoyl-ACP => dihydrolipoyl-E2/H (M00881)
